# Aradu.5N08M targets

Organism: Arachis duranensis
Source: PlantRegMap
Method: promoter motif matches that lie in conserved elements or pass the FunTFBS conservation filter

Targets with a functional binding site (FunTFBS) (14):
Aradu.YUY1S, Aradu.YE99Z, Aradu.YVL4Q, Aradu.S69LU, Aradu.FJP2I, Aradu.HL7S4, Aradu.U66TG, Aradu.W2RXK, Aradu.NYP4Z, Aradu.0YE33, Aradu.DM4CY, Aradu.6X9VQ, Aradu.I44J2, Aradu.R7JCU

Targets with a motif in a conserved element (43):
Aradu.T8D7Q Aradu.3P8T6 Aradu.F5YFV Aradu.VWZ1S Aradu.MR5GS Aradu.I9VUF Aradu.GH8HB Aradu.NML3K Aradu.J4VEH Aradu.BAW60 Aradu.XT74J Aradu.FZ9A3 Aradu.3D1T0 Aradu.YR0IE Aradu.J9JP2 Aradu.VGM0B Aradu.FKH48 Aradu.D6SVB Aradu.MS08A Aradu.Y328N Aradu.UZT5W Aradu.E3GVW Aradu.M93S5 Aradu.D7VWS Aradu.5VE5E
Aradu.CPZ9B Aradu.A90PK Aradu.988BI Aradu.L7N16 Aradu.G8281 Aradu.70DQ7 Aradu.E9KQC Aradu.LKB1I Aradu.GZ2X7 Aradu.9L81W Aradu.1J44L Aradu.64QZ5 Aradu.GJZ3I Aradu.XQZ5U Aradu.ZLT39 Aradu.I1CLH Aradu.H8XF8 Aradu.IU0EI
